Pyruvate fermentation in Terrisporobacter othiniensis

Class: Fermentation. Proteins placed by automatic annotation (unreviewed entries).

Sub-pathway: formate from pyruvate
Step 1 of 1: formate C-acetyltransferase (EC 2.3.1.54). Genes: QX51_10225 (A0A0B3VJV1), QX51_08130 (A0A0B3W4R5)
  formate + acetyl-CoA = pyruvate + CoA [RHEA:11844]
